Autophagy - other - Silurus meridionalis (southern catfish)
KEGG pathway smeo04136
Organism: Silurus meridionalis (southern catfish) (Eukaryotes > Animals > Fishes > Siluriformes)
The steps and any description are KEGG's general ones. This genome's genes are matched to them by orthology.
Class: Cellular Processes > Transport and catabolism

Autophagy is a degradative pathway for the removal of cytoplasmic materials in eukaryotic cells, and is characterized by the formation of a double-membrane structure called the autophagosome, either in a housekeeping capacity or during stress and senescence. The process of autophagy could be divided into several stages: induction, vesicle nucleation, elongation and closure, and fusion and digestion. Most essential autophagic machineries are conserved throughout eukaryotes (see map04140 for animals and map04138 for fungi). This map is for other eukaryotes including plants and protists, where autophagy related genes (ATGs) play similar roles in the life cycle. However, autophagy has been relatively less studied in lower eukaryotes.

## Interactions and regulation (reference wiring, genes placed by orthology)
- rptor binds mtor.
- mtor binds mlst8.
- The complex of rptor + mtor + mlst8 inhibits the complex of ulk2 + atg13 + atg101 by phosphorylation.
- The complex of rptor + mtor + mlst8 activates igbp1.
- igbp1 activates ppp2caa/ppp2cb.
- ppp2caa/ppp2cb inhibits the complex of ulk2 + atg13 + atg101 by dephosphorylation.
- ulk2 activates atg13.
- atg13 binds atg101.
- pik3c3 activates 1-Phosphatidyl-D-myo-inositol by phosphorylation.
- atg10 activates atg12.
- atg5 binds atg12.
- atg16l1 binds the complex of atg12 + atg5.
- The complex of atg16l1 + atg12 + atg5 indirectly activates gabarapa group (gabarapa, gabarapl2, gabarapb, zgc:92606).
- The complex of atg16l1 + atg12 + atg5 activates atg3.
- atg3 activates gabarapa group.
- atg4da group (atg4da, atg4c, atg4b, atg4a, 124382222 [ATG4]) activates gabarapa group.
- atg4da group inhibits the complex of gabarapa group + Phosphatidylethanolamine.
- atg7 activates atg12 and gabarapa group.

## Genes
- pik3c3 (124387011): phosphatidylinositol 3-kinase catalytic subunit type 3 [K00914; EC 2.7.1.137]
- ppp2caa (124392613): protein phosphatase 2 catalytic subunit alpha a [K04382; EC 3.1.3.16]
- ppp2cb (124393281): serine/threonine-protein phosphatase 2A catalytic subunit beta isoform [K04382; EC 3.1.3.16]
- mtor (124399682): serine\/threonine-protein kinase mTOR [K07203; EC 2.7.11.1]
- rptor (124378150): regulatory-associated protein of mTOR isoform X1 [K07204]
- mlst8 (124388626): target of rapamycin complex subunit lst8 [K08266]
- ulk2 (124394590): serine\/threonine-protein kinase ULK2 isoform X1 [K08269; EC 2.7.11.1]
- atg13 (124379648): autophagy-related protein 13 [K08331]
- pik3r4 (124384373): phosphoinositide 3-kinase regulatory subunit 4 isoform X1 [K08333; EC 2.7.11.1]
- becn1 (124388577): beclin-1 isoform X1 [K08334]
- atg12 (124384045): ubiquitin-like protein ATG12 [K08336]
- atg7 (124402595): ubiquitin-like modifier-activating enzyme ATG7 [K08337]
- atg5 (124402963): autophagy protein 5 [K08339]
- gabarapa (124379359): GABA(A) receptor-associated protein a [K08341]
- zgc:92606 (124383958): gamma-aminobutyric acid receptor-associated protein-like 1 [K08341]
- gabarapl2 (124386618): gamma-aminobutyric acid receptor-associated protein-like 2 isoform X1 [K08341]
- gabarapb (124387852): GABA(A) receptor-associated protein b [K08341]
- atg4da (124378106): cysteine protease ATG4D [K08342; EC 3.4.22.-]
- 124382222: cysteine protease ATG4D-like isoform X1 [K08342; EC 3.4.22.-]
- atg4c (124385123): cysteine protease ATG4C isoform X1 [K08342; EC 3.4.22.-]
- atg4b (124389978): cysteine protease ATG4B isoform X1 [K08342; EC 3.4.22.-]
- atg4a (124398364): LOW QUALITY PROTEIN: cysteine protease ATG4A [K08342; EC 3.4.22.-]
- atg3 (124388382): ubiquitin-like-conjugating enzyme ATG3 [K08343]
- igbp1 (124378950): immunoglobulin-binding protein 1 [K17606]
- atg10 (124393141): ubiquitin-like-conjugating enzyme ATG10 isoform X1 [K17888]
- atg16l1 (124394150): autophagy-related protein 16-1 isoform X1 [K17890]
- atg2a (124385820): autophagy-related protein 2 homolog A [K17906]
- atg2b (124389701): LOW QUALITY PROTEIN: autophagy-related protein 2 homolog B [K17906]
- atg9b (124384061): autophagy-related protein 9B [K17907]
- atg9a (124391243): autophagy-related protein 9A [K17907]
- wipi2 (124375942): WD repeat domain phosphoinositide-interacting protein 2 [K17908]
- wipi1 (124396361): WD repeat domain phosphoinositide-interacting protein 1 isoform X1 [K17908]
- atg101 (124393748): autophagy-related protein 101 [K19730]
